Fatty acid biosynthesis - Jiella pelagia
KEGG pathway jie00061
Organism: Jiella pelagia (Prokaryotes > Bacteria > Alphaproteobacteria > Jiella)
Derived from the reference map by orthology, which does not show that the pathway is active here.
Class: Metabolism > Lipid metabolism

## Fatty acid biosynthesis, elongation (module M00083, complete in this genome)
1) Acetyl-[acyl-carrier protein] + Malonyl-[acyl-carrier protein] => Acetoacetyl-[acp]. Acetyl-[acyl-carrier protein] + Malonyl-[acyl-carrier protein] <=> Acetoacetyl-[acp] + CO2 + Acyl-carrier protein (R04355, EC 2.3.1.41). Catalysed by 3-oxoacyl-[acyl-carrier-protein] synthase I: fabB (OH818_20940).
2) Acetoacetyl-[acp] <=> (3R)-3-Hydroxybutanoyl-[acyl-carrier protein]. (3R)-3-Hydroxybutanoyl-[acyl-carrier protein] + NADP+ <=> Acetoacetyl-[acp] + NADPH + H+ (R04533, EC 1.1.1.100). Catalysed by 3-oxoacyl-[acyl-carrier protein] reductase: OH818_13780, OH818_13785, OH818_14600, fabG (OH818_19570), OH818_23960.
3) (3R)-3-Hydroxybutanoyl-[acyl-carrier protein] <=> But-2-enoyl-[acyl-carrier protein]. (3R)-3-Hydroxybutanoyl-[acyl-carrier protein] <=> But-2-enoyl-[acyl-carrier protein] + H2O (R04428, EC 4.2.1.59). Catalysed by 3-hydroxyacyl-[acyl-carrier protein] dehydratase / trans-2-decenoyl-[acyl-carrier protein] isomerase: fabA (OH818_20945); 3-hydroxyacyl-[acyl-carrier-protein] dehydratase: fabZ (OH818_17255).
4) But-2-enoyl-[acyl-carrier protein] <=> Butyryl-[acp]. Butyryl-[acp] + NAD+ <=> But-2-enoyl-[acyl-carrier protein] + NADH + H+ (R04429, EC 1.3.1.9). Catalysed by enoyl-[acyl-carrier protein] reductase I: fabI (OH818_20935). Alternatively: Butyryl-[acp] + NADP+ <=> But-2-enoyl-[acyl-carrier protein] + NADPH + H+ (R04430, EC 1.3.1.10). Catalysed by enoyl-[acyl-carrier protein] reductase I: fabI.
5) Butyryl-[acp] + Malonyl-[acyl-carrier protein] => 3-Oxohexanoyl-[acp]. Butyryl-[acp] + Malonyl-[acyl-carrier protein] <=> 3-Oxohexanoyl-[acp] + CO2 + Acyl-carrier protein (R04952, EC 2.3.1.41). Catalysed by 3-oxoacyl-[acyl-carrier-protein] synthase I: fabB.
6) 3-Oxohexanoyl-[acp] <=> (3R)-3-Hydroxyhexanoyl-[acyl-carrier protein]. (3R)-3-Hydroxyhexanoyl-[acyl-carrier protein] + NADP+ <=> 3-Oxohexanoyl-[acp] + NADPH + H+ (R04953, EC 1.1.1.100). Catalysed by 3-oxoacyl-[acyl-carrier protein] reductase: OH818_13780, OH818_13785, OH818_14600, fabG, OH818_23960.
7) (3R)-3-Hydroxyhexanoyl-[acyl-carrier protein] <=> trans-Hex-2-enoyl-[acp]. (3R)-3-Hydroxyhexanoyl-[acyl-carrier protein] <=> trans-Hex-2-enoyl-[acp] + H2O (R04954, EC 4.2.1.59). Catalysed by 3-hydroxyacyl-[acyl-carrier protein] dehydratase / trans-2-decenoyl-[acyl-carrier protein] isomerase: fabA; 3-hydroxyacyl-[acyl-carrier-protein] dehydratase: fabZ.
8) trans-Hex-2-enoyl-[acp] <=> Hexanoyl-[acp]. Hexanoyl-[acp] + NAD+ <=> trans-Hex-2-enoyl-[acp] + NADH + H+ (R04955, EC 1.3.1.9). Catalysed by enoyl-[acyl-carrier protein] reductase I: fabI. Alternatively: Hexanoyl-[acp] + NADP+ <=> trans-Hex-2-enoyl-[acp] + NADPH + H+ (R04956, EC 1.3.1.10). Catalysed by enoyl-[acyl-carrier protein] reductase I: fabI.
9) Hexanoyl-[acp] + Malonyl-[acyl-carrier protein] => 3-Oxooctanoyl-[acp]. Hexanoyl-[acp] + Malonyl-[acyl-carrier protein] <=> 3-Oxooctanoyl-[acp] + CO2 + Acyl-carrier protein (R04957, EC 2.3.1.41). Catalysed by 3-oxoacyl-[acyl-carrier-protein] synthase I: fabB.
10) 3-Oxooctanoyl-[acp] <=> (3R)-3-Hydroxyoctanoyl-[acyl-carrier protein]. (3R)-3-Hydroxyoctanoyl-[acyl-carrier protein] + NADP+ <=> 3-Oxooctanoyl-[acp] + NADPH + H+ (R04536, EC 1.1.1.100). Catalysed by 3-oxoacyl-[acyl-carrier protein] reductase: OH818_13780, OH818_13785, OH818_14600, fabG, OH818_23960.
11) (3R)-3-Hydroxyoctanoyl-[acyl-carrier protein] <=> trans-Oct-2-enoyl-[acp]. (3R)-3-Hydroxyoctanoyl-[acyl-carrier protein] <=> trans-Oct-2-enoyl-[acp] + H2O (R04537, EC 4.2.1.59). Catalysed by 3-hydroxyacyl-[acyl-carrier protein] dehydratase / trans-2-decenoyl-[acyl-carrier protein] isomerase: fabA; 3-hydroxyacyl-[acyl-carrier-protein] dehydratase: fabZ.
12) trans-Oct-2-enoyl-[acp] <=> Octanoyl-[acp]. Octanoyl-[acp] + NAD+ <=> trans-Oct-2-enoyl-[acp] + NADH + H+ (R04958, EC 1.3.1.9). Catalysed by enoyl-[acyl-carrier protein] reductase I: fabI. Alternatively: Octanoyl-[acp] + NADP+ <=> trans-Oct-2-enoyl-[acp] + NADPH + H+ (R04959, EC 1.3.1.10). Catalysed by enoyl-[acyl-carrier protein] reductase I: fabI.
13) Octanoyl-[acp] + Malonyl-[acyl-carrier protein] => 3-Oxodecanoyl-[acp]. Octanoyl-[acp] + Malonyl-[acyl-carrier protein] <=> 3-Oxodecanoyl-[acp] + CO2 + Acyl-carrier protein (R04960, EC 2.3.1.41). Catalysed by 3-oxoacyl-[acyl-carrier-protein] synthase I: fabB.
14) 3-Oxodecanoyl-[acp] <=> (3R)-3-Hydroxydecanoyl-[acyl-carrier protein]. (3R)-3-Hydroxydecanoyl-[acyl-carrier protein] + NADP+ <=> 3-Oxodecanoyl-[acp] + NADPH (R04534, EC 1.1.1.100). Catalysed by 3-oxoacyl-[acyl-carrier protein] reductase: OH818_13780, OH818_13785, OH818_14600, fabG, OH818_23960.
15) (3R)-3-Hydroxydecanoyl-[acyl-carrier protein] <=> trans-Dec-2-enoyl-[acp]. (3R)-3-Hydroxydecanoyl-[acyl-carrier protein] <=> trans-Dec-2-enoyl-[acp] + H2O (R04535, EC 4.2.1.59). Catalysed by 3-hydroxyacyl-[acyl-carrier protein] dehydratase / trans-2-decenoyl-[acyl-carrier protein] isomerase: fabA; 3-hydroxyacyl-[acyl-carrier-protein] dehydratase: fabZ.
16) trans-Dec-2-enoyl-[acp] <=> Decanoyl-[acp]. Decanoyl-[acp] + NAD+ <=> trans-Dec-2-enoyl-[acp] + NADH + H+ (R04961, EC 1.3.1.9). Catalysed by enoyl-[acyl-carrier protein] reductase I: fabI. Alternatively: Decanoyl-[acp] + NADP+ <=> trans-Dec-2-enoyl-[acp] + NADPH + H+ (R04962, EC 1.3.1.10). Catalysed by enoyl-[acyl-carrier protein] reductase I: fabI.
17) Decanoyl-[acp] + Malonyl-[acyl-carrier protein] => 3-Oxododecanoyl-[acp]. Decanoyl-[acp] + Malonyl-[acyl-carrier protein] <=> 3-Oxododecanoyl-[acp] + CO2 + Acyl-carrier protein (R04963, EC 2.3.1.41). Catalysed by 3-oxoacyl-[acyl-carrier-protein] synthase I: fabB.
18) 3-Oxododecanoyl-[acp] <=> (3R)-3-Hydroxydodecanoyl-[acyl-carrier protein]. (3R)-3-Hydroxydodecanoyl-[acyl-carrier protein] + NADP+ <=> 3-Oxododecanoyl-[acp] + NADPH + H+ (R04964, EC 1.1.1.100). Catalysed by 3-oxoacyl-[acyl-carrier protein] reductase: OH818_13780, OH818_13785, OH818_14600, fabG, OH818_23960.
19) (3R)-3-Hydroxydodecanoyl-[acyl-carrier protein] <=> trans-Dodec-2-enoyl-[acp]. (3R)-3-Hydroxydodecanoyl-[acyl-carrier protein] <=> trans-Dodec-2-enoyl-[acp] + H2O (R04965, EC 4.2.1.59). Catalysed by 3-hydroxyacyl-[acyl-carrier protein] dehydratase / trans-2-decenoyl-[acyl-carrier protein] isomerase: fabA; 3-hydroxyacyl-[acyl-carrier-protein] dehydratase: fabZ.
20) trans-Dodec-2-enoyl-[acp] <=> Dodecanoyl-[acyl-carrier protein]. Dodecanoyl-[acyl-carrier protein] + NAD+ <=> trans-Dodec-2-enoyl-[acp] + NADH + H+ (R04724, EC 1.3.1.9). Catalysed by enoyl-[acyl-carrier protein] reductase I: fabI. Alternatively: Dodecanoyl-[acyl-carrier protein] + NADP+ <=> trans-Dodec-2-enoyl-[acp] + NADPH + H+ (R04725, EC 1.3.1.10). Catalysed by enoyl-[acyl-carrier protein] reductase I: fabI.
21) Dodecanoyl-[acyl-carrier protein] + Malonyl-[acyl-carrier protein] => 3-Oxotetradecanoyl-[acp]. Dodecanoyl-[acyl-carrier protein] + Malonyl-[acyl-carrier protein] <=> 3-Oxotetradecanoyl-[acp] + CO2 + Acyl-carrier protein (R04726, EC 2.3.1.41). Catalysed by 3-oxoacyl-[acyl-carrier-protein] synthase I: fabB.
22) 3-Oxotetradecanoyl-[acp] <=> (3R)-3-Hydroxytetradecanoyl-[acyl-carrier protein]. (3R)-3-Hydroxytetradecanoyl-[acyl-carrier protein] + NADP+ <=> 3-Oxotetradecanoyl-[acp] + NADPH + H+ (R04566, EC 1.1.1.100). Catalysed by 3-oxoacyl-[acyl-carrier protein] reductase: OH818_13780, OH818_13785, OH818_14600, fabG, OH818_23960.
23) (3R)-3-Hydroxytetradecanoyl-[acyl-carrier protein] <=> trans-Tetradec-2-enoyl-[acp]. (3R)-3-Hydroxytetradecanoyl-[acyl-carrier protein] <=> trans-Tetradec-2-enoyl-[acp] + H2O (R04568, EC 4.2.1.59). Catalysed by 3-hydroxyacyl-[acyl-carrier protein] dehydratase / trans-2-decenoyl-[acyl-carrier protein] isomerase: fabA; 3-hydroxyacyl-[acyl-carrier-protein] dehydratase: fabZ.
24) trans-Tetradec-2-enoyl-[acp] <=> Tetradecanoyl-[acp]. Tetradecanoyl-[acp] + NAD+ <=> trans-Tetradec-2-enoyl-[acp] + NADH + H+ (R04966, EC 1.3.1.9). Catalysed by enoyl-[acyl-carrier protein] reductase I: fabI. Alternatively: Tetradecanoyl-[acp] + NADP+ <=> trans-Tetradec-2-enoyl-[acp] + NADPH + H+ (R04967, EC 1.3.1.10). Catalysed by enoyl-[acyl-carrier protein] reductase I: fabI.
25) Tetradecanoyl-[acp] + Malonyl-[acyl-carrier protein] => 3-Oxohexadecanoyl-[acp]. Tetradecanoyl-[acp] + Malonyl-[acyl-carrier protein] <=> 3-Oxohexadecanoyl-[acp] + CO2 + Acyl-carrier protein (R04968, EC 2.3.1.41). Catalysed by 3-oxoacyl-[acyl-carrier-protein] synthase I: fabB.
26) 3-Oxohexadecanoyl-[acp] <=> (3R)-3-Hydroxypalmitoyl-[acyl-carrier protein]. (3R)-3-Hydroxypalmitoyl-[acyl-carrier protein] + NADP+ <=> 3-Oxohexadecanoyl-[acp] + NADPH + H+ (R04543, EC 1.1.1.100). Catalysed by 3-oxoacyl-[acyl-carrier protein] reductase: OH818_13780, OH818_13785, OH818_14600, fabG, OH818_23960.
27) (3R)-3-Hydroxypalmitoyl-[acyl-carrier protein] <=> trans-Hexadec-2-enoyl-[acp]. (3R)-3-Hydroxypalmitoyl-[acyl-carrier protein] <=> trans-Hexadec-2-enoyl-[acp] + H2O (R04544, EC 4.2.1.59). Catalysed by 3-hydroxyacyl-[acyl-carrier protein] dehydratase / trans-2-decenoyl-[acyl-carrier protein] isomerase: fabA; 3-hydroxyacyl-[acyl-carrier-protein] dehydratase: fabZ.
28) trans-Hexadec-2-enoyl-[acp] <=> Hexadecanoyl-[acp]. Hexadecanoyl-[acp] + NAD+ <=> trans-Hexadec-2-enoyl-[acp] + NADH + H+ (R04969, EC 1.3.1.9). Catalysed by enoyl-[acyl-carrier protein] reductase I: fabI. Alternatively: Hexadecanoyl-[acp] + NADP+ <=> trans-Hexadec-2-enoyl-[acp] + NADPH + H+ (R04970, EC 1.3.1.10). Catalysed by enoyl-[acyl-carrier protein] reductase I: fabI.

## Fatty acid biosynthesis, initiation (module M00082, complete in this genome)
1) Acetyl-CoA <=> Malonyl-CoA. ATP + Acetyl-CoA + HCO3- <=> ADP + Orthophosphate + Malonyl-CoA (R00742, EC 6.4.1.2). Catalysed by acetyl-CoA carboxylase, biotin carboxylase subunit: OH818_13825, accC (OH818_26560); acetyl-CoA carboxylase carboxyl transferase subunit alpha: OH818_08880; acetyl-CoA carboxylase carboxyl transferase subunit beta: accD (OH818_09745); acetyl-CoA carboxylase biotin carboxyl carrier protein: accB (OH818_26555).
2) Malonyl-CoA => Malonyl-[acyl-carrier protein]. Malonyl-CoA + Acyl-carrier protein <=> CoA + Malonyl-[acyl-carrier protein] (R01626, EC 2.3.1.39). Catalysed by [acyl-carrier-protein] S-malonyltransferase: fabD (OH818_19565).
3) From the substrate of step 1: Acetyl-CoA => Acetyl-[acyl-carrier protein]. Reaction R01624. No gene is listed for this step.
4) Acetyl-[acyl-carrier protein] + Malonyl-[acyl-carrier protein] => Acetoacetyl-[acp]. Reaction R04355 (fabB), as in step 1 of module M00083.
  Alternative to steps 3-4: Acetyl-CoA + Malonyl-[acyl-carrier protein] => Acetoacetyl-[acp]. Acetyl-CoA + Malonyl-[acyl-carrier protein] <=> Acetoacetyl-[acp] + CoA + CO2 (R10707, EC 2.3.1.180). Catalysed by 3-oxoacyl-[acyl-carrier-protein] synthase III: OH818_08410.

## Further reactions
  Hexadecanoic acid => Palmitoyl-CoA. ATP + Hexadecanoic acid + CoA <=> AMP + Palmitoyl-CoA + Diphosphate (R01280, EC 6.2.1.3). Catalysed by long-chain-fatty-acid---CoA ligase: OH818_10220.
  Acyl-[acyl-carrier protein] + Malonyl-[acyl-carrier protein] => 3-Oxoacyl-[acyl-carrier protein]. Acyl-[acyl-carrier protein] + Malonyl-[acyl-carrier protein] <=> 3-Oxoacyl-[acyl-carrier protein] + CO2 + Acyl-carrier protein (R02768, EC 2.3.1.41). Catalysed by 3-oxoacyl-[acyl-carrier-protein] synthase I: fabB.
  3-Oxoacyl-[acyl-carrier protein] <=> (3R)-3-Hydroxyacyl-[acyl-carrier protein]. (3R)-3-Hydroxyacyl-[acyl-carrier protein] + NADP+ <=> 3-Oxoacyl-[acyl-carrier protein] + NADPH + H+ (R02767, EC 1.1.1.100). Catalysed by 3-oxoacyl-[acyl-carrier protein] reductase: OH818_13780, OH818_13785, OH818_14600, fabG, OH818_23960.
  (3R)-3-Hydroxyacyl-[acyl-carrier protein] <=> trans-2,3-Dehydroacyl-[acyl-carrier protein]. (3R)-3-Hydroxyacyl-[acyl-carrier protein] <=> trans-2,3-Dehydroacyl-[acyl-carrier protein] + H2O (R10208, EC 4.2.1.59). Catalysed by 3-hydroxyacyl-[acyl-carrier protein] dehydratase / trans-2-decenoyl-[acyl-carrier protein] isomerase: fabA; 3-hydroxyacyl-[acyl-carrier-protein] dehydratase: fabZ.
  trans-2,3-Dehydroacyl-[acyl-carrier protein] <=> Acyl-[acyl-carrier protein]. Acyl-[acyl-carrier protein] + NAD+ <=> trans-2,3-Dehydroacyl-[acyl-carrier protein] + NADH + H+ (R01403, EC 1.3.1.9). Catalysed by enoyl-[acyl-carrier protein] reductase I: fabI.
  trans-2,3-Dehydroacyl-[acyl-carrier protein] <=> Acyl-[acyl-carrier protein]. Acyl-[acyl-carrier protein] + NADP+ <=> trans-2,3-Dehydroacyl-[acyl-carrier protein] + NADPH + H+ (R01404, EC 1.3.1.10). Catalysed by enoyl-[acyl-carrier protein] reductase I: fabI.
  Hexadecanoyl-[acp] + Malonyl-[acyl-carrier protein] => 3-Oxostearoyl-[acp]. Hexadecanoyl-[acp] + Malonyl-[acyl-carrier protein] <=> 3-Oxostearoyl-[acp] + Acyl-carrier protein + CO2 (R07762, EC 2.3.1.41). Catalysed by 3-oxoacyl-[acyl-carrier-protein] synthase I: fabB.
  3-Oxostearoyl-[acp] <=> (3R)-3-Hydroxyoctadecanoyl-[acyl-carrier protein]. 3-Oxostearoyl-[acp] + NADPH + H+ <=> (3R)-3-Hydroxyoctadecanoyl-[acyl-carrier protein] + NADP+ (R07763, EC 1.1.1.100). Catalysed by 3-oxoacyl-[acyl-carrier protein] reductase: OH818_13780, OH818_13785, OH818_14600, fabG, OH818_23960.
  (3R)-3-Hydroxyoctadecanoyl-[acyl-carrier protein] <=> (2E)-Octadecenoyl-[acp]. (3R)-3-Hydroxyoctadecanoyl-[acyl-carrier protein] <=> (2E)-Octadecenoyl-[acp] + H2O (R07764, EC 2.3.1.-, 4.2.1.-). Catalysed by 3-hydroxyacyl-[acyl-carrier-protein] dehydratase: fabZ.
  (2E)-Octadecenoyl-[acp] <=> Octadecanoyl-[acyl-carrier protein]. (2E)-Octadecenoyl-[acp] + NADH + H+ <=> Octadecanoyl-[acyl-carrier protein] + NAD+ (R07765, EC 1.3.1.9). Catalysed by enoyl-[acyl-carrier protein] reductase I: fabI.
  trans-Dec-2-enoyl-[acp] <=> cis-Dec-3-enoyl-[acp] (R07639, EC 5.3.3.14). Catalysed by 3-hydroxyacyl-[acyl-carrier protein] dehydratase / trans-2-decenoyl-[acyl-carrier protein] isomerase: fabA.
  Long-chain fatty acid => Long-chain acyl-CoA. ATP + Long-chain fatty acid + CoA <=> AMP + Diphosphate + Long-chain acyl-CoA (R00390, EC 6.2.1.3). Catalysed by long-chain-fatty-acid---CoA ligase: OH818_10220.

## Compounds on the reference map, across all species
Acetyl-CoA; Malonyl-CoA; Palmitoyl-CoA; Acyl-[acyl-carrier protein]; Acyl-carrier protein; Hexadecanoic acid; Malonate; Long-chain fatty acid; 3-Oxoacyl-[acyl-carrier protein]; trans-2,3-Dehydroacyl-[acyl-carrier protein]; (9Z)-Octadecenoic acid; Oleoyl-[acyl-carrier protein]; Malonyl-[acyl-carrier protein]; (3R)-3-Hydroxyacyl-[acyl-carrier protein]; Octadecanoic acid; Decanoic acid; Dodecanoic acid; Long-chain acyl-CoA; Acetyl-[acyl-carrier protein]; Octadecanoyl-[acyl-carrier protein]; cis-Dec-3-enoyl-[acp]; But-2-enoyl-[acyl-carrier protein]; (3R)-3-Hydroxybutanoyl-[acyl-carrier protein]; (3R)-3-Hydroxydecanoyl-[acyl-carrier protein]; (3R)-3-Hydroxyoctanoyl-[acyl-carrier protein]; (3R)-3-Hydroxypalmitoyl-[acyl-carrier protein]; (3R)-3-Hydroxytetradecanoyl-[acyl-carrier protein]; Dodecanoyl-[acyl-carrier protein]; Acetoacetyl-[acp]; Butyryl-[acp]; 3-Oxohexanoyl-[acp]; (3R)-3-Hydroxyhexanoyl-[acyl-carrier protein]; trans-Hex-2-enoyl-[acp]; Hexanoyl-[acp]; 3-Oxooctanoyl-[acp]; trans-Oct-2-enoyl-[acp]; Octanoyl-[acp]; 3-Oxodecanoyl-[acp]; trans-Dec-2-enoyl-[acp]; Decanoyl-[acp]; 3-Oxododecanoyl-[acp]; (3R)-3-Hydroxydodecanoyl-[acyl-carrier protein]; trans-Dodec-2-enoyl-[acp]; 3-Oxotetradecanoyl-[acp]; trans-Tetradec-2-enoyl-[acp]; Tetradecanoyl-[acp]; 3-Oxohexadecanoyl-[acp]; trans-Hexadec-2-enoyl-[acp]; Hexadecanoyl-[acp]; Octanoic acid; Tetradecanoic acid; (9Z)-Hexadecenoic acid; 3-Oxostearoyl-[acp]; (3R)-3-Hydroxyoctadecanoyl-[acyl-carrier protein]; (2E)-Octadecenoyl-[acp]; Hexadecenoyl-[acyl-carrier protein]; Long-chain acyl-[acyl-carrier protein]; n-7 Unsaturated acyl-[acyl-carrier protein]

## Modules complete in this genome
  beta-Oxidation, acyl-CoA synthesis (M00086)
  Fatty acid biosynthesis, initiation (M00082)
  Fatty acid biosynthesis, elongation (M00083)

## Related pathways
  Citrate cycle (TCA cycle); Fatty acid degradation; beta-Alanine metabolism; Glycerolipid metabolism; Glycerophospholipid metabolism; Pyruvate metabolism; Lipoic acid metabolism
